A KEGG organism pathway
Organism: Bombilactobacillus bombi (Prokaryotes > Bacteria > Bacilli > Bombilactobacillus)
Projected from a reference pathway through KEGG orthologs, so not all of it need apply to this organism.

## Reactions
* UDP-N-acetyl-alpha-D-glucosamine => UDP-N-acetyl-3-(1-carboxyvinyl)-D-glucosamine. Phosphoenolpyruvate + UDP-N-acetyl-alpha-D-glucosamine <=> UDP-N-acetyl-3-(1-carboxyvinyl)-D-glucosamine + Orthophosphate (R00660, EC 2.5.1.7). Catalysed by UDP-N-acetylglucosamine 1-carboxyvinyltransferase: DS830_00330.
* UDP-N-acetyl-3-(1-carboxyvinyl)-D-glucosamine => UDP-N-acetylmuramate. UDP-N-acetylmuramate + NAD+ <=> UDP-N-acetyl-3-(1-carboxyvinyl)-D-glucosamine + NADH + H+ (R03191, EC 1.3.1.98). Catalysed by UDP-N-acetylmuramate dehydrogenase: DS830_04380.
* UDP-N-acetylmuramate => UDP-N-acetylmuramoyl-L-alanine. ATP + UDP-N-acetylmuramate + L-Alanine <=> ADP + Orthophosphate + UDP-N-acetylmuramoyl-L-alanine (R03193, EC 6.3.2.8). Catalysed by UDP-N-acetylmuramate--alanine ligase: DS830_01810.
* UDP-N-acetylmuramoyl-L-alanine => UDP-N-acetylmuramoyl-L-alanyl-D-glutamate. ATP + UDP-N-acetylmuramoyl-L-alanine + D-Glutamate <=> ADP + Orthophosphate + UDP-N-acetylmuramoyl-L-alanyl-D-glutamate (R02783, EC 6.3.2.9). Catalysed by UDP-N-acetylmuramoylalanine--D-glutamate ligase: DS830_03850.
* UDP-N-acetylmuramoyl-L-alanyl-gamma-D-glutamyl-L-lysine + D-Alanyl-D-alanine => UDPMurNAc(oyl-L-Ala-D-gamma-Glu-L-Lys-D-Ala-D-Ala). ATP + UDP-N-acetylmuramoyl-L-alanyl-gamma-D-glutamyl-L-lysine + D-Alanyl-D-alanine <=> ADP + Orthophosphate + UDPMurNAc(oyl-L-Ala-D-gamma-Glu-L-Lys-D-Ala-D-Ala) (R04573, EC 6.3.2.10). Catalysed by UDP-N-acetylmuramoyl-tripeptide--D-alanyl-D-alanine ligase: DS830_00350.
* UDPMurNAc(oyl-L-Ala-D-gamma-Glu-L-Lys-D-Ala-D-Ala) + di-trans,poly-cis-Undecaprenyl phosphate => MurAc(oyl-L-Ala-D-gamma-Glu-L-Lys-D-Ala-D-Ala)-diphospho-undecaprenol. UDPMurNAc(oyl-L-Ala-D-gamma-Glu-L-Lys-D-Ala-D-Ala) + di-trans,poly-cis-Undecaprenyl phosphate <=> UMP + MurAc(oyl-L-Ala-D-gamma-Glu-L-Lys-D-Ala-D-Ala)-diphospho-undecaprenol (R05629, EC 2.7.8.13). Catalysed by phospho-N-acetylmuramoyl-pentapeptide-transferase: DS830_03855.
* MurAc(oyl-L-Ala-D-gamma-Glu-L-Lys-D-Ala-D-Ala)-diphospho-undecaprenol => Undecaprenyl-diphospho-N-acetylmuramoyl-(N-acetylglucosamine)-L-alanyl-gamma-D-glutamyl-L-lysyl-D-alanyl-D-alanine. MurAc(oyl-L-Ala-D-gamma-Glu-L-Lys-D-Ala-D-Ala)-diphospho-undecaprenol + UDP-N-acetyl-alpha-D-glucosamine <=> Undecaprenyl-diphospho-N-acetylmuramoyl-(N-acetylglucosamine)-L-alanyl-gamma-D-glutamyl-L-lysyl-D-alanyl-D-alanine + UDP (R05662, EC 2.4.1.227). Catalysed by UDP-N-acetylglucosamine--N-acetylmuramyl-(pentapeptide) pyrophosphoryl-undecaprenol N-acetylglucosamine transferase: murG (DS830_03845).
* Undecaprenyl-diphospho-N-acetylmuramoyl-(N-acetylglucosamine)-L-alanyl-gamma-D-glutamyl-L-lysyl-D-alanyl-D-alanine => Undecaprenyl-diphospho-N-acetylmuramoyl-(N-acetylglucosamine)-L-alanyl-D-isoglutaminyl-L-lysyl-D-alanyl-D-alanine. ATP + Undecaprenyl-diphospho-N-acetylmuramoyl-(N-acetylglucosamine)-L-alanyl-gamma-D-glutamyl-L-lysyl-D-alanyl-D-alanine + Ammonia <=> ADP + Orthophosphate + Undecaprenyl-diphospho-N-acetylmuramoyl-(N-acetylglucosamine)-L-alanyl-D-isoglutaminyl-L-lysyl-D-alanyl-D-alanine (R05030, EC 6.3.5.13). Catalysed by lipid II isoglutaminyl synthase (glutamine-hydrolysing): DS830_07685; lipid II isoglutaminyl synthase (glutamine-hydrolysing): DS830_04070.
* UDP-N-acetylmuramoyl-L-alanyl-D-glutamate => UDP-N-acetylmuramoyl-L-alanyl-gamma-D-glutamyl-meso-2,6-diaminopimelate. ATP + UDP-N-acetylmuramoyl-L-alanyl-D-glutamate + meso-2,6-Diaminoheptanedioate <=> ADP + Orthophosphate + UDP-N-acetylmuramoyl-L-alanyl-gamma-D-glutamyl-meso-2,6-diaminopimelate (R02788, EC 6.3.2.13). Catalysed by UDP-N-acetylmuramoyl-L-alanyl-D-glutamate--2,6-diaminopimelate ligase: DS830_06695.
* UDP-N-acetylmuramoyl-L-alanyl-gamma-D-glutamyl-meso-2,6-diaminopimelate + D-Alanyl-D-alanine => UDP-N-acetylmuramoyl-L-alanyl-D-glutamyl-6-carboxy-L-lysyl-D-alanyl-D-alanine. ATP + UDP-N-acetylmuramoyl-L-alanyl-gamma-D-glutamyl-meso-2,6-diaminopimelate + D-Alanyl-D-alanine <=> ADP + Orthophosphate + UDP-N-acetylmuramoyl-L-alanyl-D-glutamyl-6-carboxy-L-lysyl-D-alanyl-D-alanine (R04617, EC 6.3.2.10). Catalysed by UDP-N-acetylmuramoyl-tripeptide--D-alanyl-D-alanine ligase: DS830_00350.
* UDP-N-acetylmuramoyl-L-alanyl-D-glutamyl-6-carboxy-L-lysyl-D-alanyl-D-alanine + di-trans,poly-cis-Undecaprenyl phosphate => Undecaprenyl-diphospho-N-acetylmuramoyl-L-alanyl-D-glutamyl-meso-2,6-diaminopimeloyl-D-alanyl-D-alanine. UDP-N-acetylmuramoyl-L-alanyl-D-glutamyl-6-carboxy-L-lysyl-D-alanyl-D-alanine + di-trans,poly-cis-Undecaprenyl phosphate <=> UMP + Undecaprenyl-diphospho-N-acetylmuramoyl-L-alanyl-D-glutamyl-meso-2,6-diaminopimeloyl-D-alanyl-D-alanine (R05630, EC 2.7.8.13). Catalysed by phospho-N-acetylmuramoyl-pentapeptide-transferase: DS830_03855.
* Undecaprenyl-diphospho-N-acetylmuramoyl-L-alanyl-D-glutamyl-meso-2,6-diaminopimeloyl-D-alanyl-D-alanine => Undecaprenyl-diphospho-N-acetylmuramoyl-(N-acetylglucosamine)-L-alanyl-D-glutamyl-meso-2,6-diaminopimeloyl-D-alanyl-D-alanine. Undecaprenyl-diphospho-N-acetylmuramoyl-L-alanyl-D-glutamyl-meso-2,6-diaminopimeloyl-D-alanyl-D-alanine + UDP-N-acetyl-alpha-D-glucosamine <=> Undecaprenyl-diphospho-N-acetylmuramoyl-(N-acetylglucosamine)-L-alanyl-D-glutamyl-meso-2,6-diaminopimeloyl-D-alanyl-D-alanine + UDP (R05032, EC 2.4.1.227). Catalysed by UDP-N-acetylglucosamine--N-acetylmuramyl-(pentapeptide) pyrophosphoryl-undecaprenol N-acetylglucosamine transferase: murG.
* UDP-N-acetyl-3-(1-carboxyvinyl)-D-glucosamine => UDP-N-acetylmuramate. UDP-N-acetylmuramate + NADP+ <=> UDP-N-acetyl-3-(1-carboxyvinyl)-D-glucosamine + NADPH + H+ (R03192, EC 1.3.1.98). Catalysed by UDP-N-acetylmuramate dehydrogenase: DS830_04380.
* D-Alanine <=> D-Alanyl-D-alanine. ATP + 2 D-Alanine <=> ADP + Orthophosphate + D-Alanyl-D-alanine (R01150, EC 6.3.2.4). Catalysed by D-alanine-D-alanine ligase: DS830_08150.
* trans,trans-Farnesyl diphosphate => di-trans,poly-cis-Undecaprenyl diphosphate. trans,trans-Farnesyl diphosphate + 8 Isopentenyl diphosphate <=> di-trans,poly-cis-Undecaprenyl diphosphate + 8 Diphosphate (R06447, EC 2.5.1.31). Catalysed by undecaprenyl diphosphate synthase: DS830_02350.
* di-trans,poly-cis-Undecaprenyl diphosphate => di-trans,poly-cis-Undecaprenyl phosphate. di-trans,poly-cis-Undecaprenyl diphosphate + H2O <=> di-trans,poly-cis-Undecaprenyl phosphate + Orthophosphate (R05627, EC 3.6.1.27). Catalysed by undecaprenyl-diphosphatase: DS830_04915; undecaprenyl-diphosphatase: DS830_01635.

## Other genes on the map
* DS830_03210: penicillin-binding protein [K05366; EC 2.4.99.28, 3.4.16.4]
* DS830_01740: PBP1A family penicillin-binding protein [K12555; EC 2.4.99.28, 3.4.16.4]
* DS830_07370: glycosyl transferase family 51 [K18770; EC 2.4.99.28, 3.4.16.4]
* DS830_03860: penicillin-binding protein [K08724]
* DS830_02005: penicillin-binding protein 2 [K21465]
* DS830_00840: D-alanyl-D-alanine carboxypeptidase [K07258; EC 3.4.16.4]
* DS830_01315: penicillin-binding protein [K03693]

## Compounds on the reference map, across all species
UDP-N-acetyl-alpha-D-glucosamine; D-Alanine; trans,trans-Farnesyl diphosphate; UDP-N-acetylmuramoyl-L-alanyl-D-glutamate; D-Alanyl-D-alanine; UDP-N-acetylmuramate; UDP-N-acetylmuramoyl-L-alanine; di-trans,poly-cis-Undecaprenyl diphosphate; UDP-N-acetyl-3-(1-carboxyvinyl)-D-glucosamine; UDPMurNAc(oyl-L-Ala-D-gamma-Glu-L-Lys-D-Ala-D-Ala); MurAc(oyl-L-Ala-D-gamma-Glu-L-Lys-D-Ala-D-Ala)-diphospho-undecaprenol; UDP-N-acetylmuramoyl-L-alanyl-gamma-D-glutamyl-meso-2,6-diaminopimelate; UDP-N-acetylmuramoyl-L-alanyl-D-glutamyl-6-carboxy-L-lysyl-D-alanyl-D-alanine; UDP-N-acetylmuramoyl-L-alanyl-gamma-D-glutamyl-L-lysine; Undecaprenyl-diphospho-N-acetylmuramoyl-(N-acetylglucosamine)-L-alanyl-gamma-D-glutamyl-L-lysyl-D-alanyl-D-alanine; Undecaprenyl-diphospho-N-acetylmuramoyl-(N-acetylglucosamine)-L-alanyl-D-isoglutaminyl-L-lysyl-D-alanyl-D-alanine; Undecaprenyl-diphospho-N-acetylmuramoyl-(N-acetylglucosamine)-L-alanyl-D-isoglutaminyl-L-lysyl-(glycyl)5-D-alanyl-D-alanine; Crosslinked peptidoglycan; Undecaprenyl-diphospho-N-acetylmuramoyl-L-alanyl-D-glutamyl-meso-2,6-diaminopimeloyl-D-alanyl-D-alanine; Undecaprenyl-diphospho-N-acetylmuramoyl-(N-acetylglucosamine)-L-alanyl-D-glutamyl-meso-2,6-diaminopimeloyl-D-alanyl-D-alanine; Undecaprenyl-diphospho-N-acetylmuramoyl-(N-acetylglucosamine)-L-alanyl-D-isoglutaminyl-L-lysyl-(glycyl)-D-alanyl-D-alanine; Undecaprenyl-diphospho-N-acetylmuramoyl-(N-acetylglucosamine)-L-alanyl-D-isoglutaminyl-L-lysyl-(glycyl)3-D-alanyl-D-alanine; Undecaprenyl-diphospho-N-acetylmuramoyl-(N-acetylglucosamine)-L-alanyl-gamma-D-glutamyl-L-lysyl-(L-alanyl-L-alanyl)-D-alanyl-D-alanine; Undecaprenyl-diphospho-N-acetylmuramoyl-(N-acetylglucosamine)-L-alanyl-gamma-D-glutamyl-L-lysyl-(L-alanyl)-D-alanyl-D-alanine; di-trans,poly-cis-Undecaprenyl phosphate; di-trans,poly-cis-Undecaprenol; UDP-N-acetyl-alpha-D-muramoyl-L-alanyl-L-glutamate

Name of this pathway: Peptidoglycan biosynthesis - Bombilactobacillus bombi
KEGG pathway lbm00550
Class: Metabolism > Glycan biosynthesis and metabolism

Peptidoglycan is a macromolecule made of long aminosugar strands cross-linked by short peptides. It forms the cell wall in bacteria surrounding the cytoplasmic membrane. The glycan strands are typically comprised of repeating N-acetylglucosamine (GlcNAc) and N-acetylmuramic acid (MurNAc) disaccharides. Each MurNAc is linked to a peptide of three to five amino acid residues. Disaccharide subunits are first assembled on the cytoplasmic side of the bacterial membrane on a polyisoprenoid anchor (lipid I and II). Polymerization of disaccharide subunits by transglycosylases and cross-linking of glycan strands by transpeptidases occur on the other side of the membrane. Bacterial cell wall biosynthesis inhibitors form a major class of antibiotics.

## Related pathways
* D-Amino acid metabolism; Amino sugar and nucleotide sugar metabolism; Terpenoid backbone biosynthesis
